One subsystem of EMBL GEMs Desulfitobacterium dehalogenans ATCC 51507, a genome-scale metabolic model of Desulfitobacterium dehalogenans ATCC 51507: 7 reactions and 7 genes.
The model file names no subsystems; reactions are grouped by the subsystem or pathway that their identifiers have in BiGG, VMH, KEGG or MetaCyc, so a group may be only a fragment of its pathway.

- Allantoin + H2O → Allantoate + H+ in the cytosol. Allantoinase (EC 3.5.2.5), encoded by WP_014793065.1 or WP_014793066.1.
- ATP + CO2 + Ammonium ⇌ ADP + Carbamoyl phosphate + 2 H+ in the cytosol. Carbamate kinase (EC 2.7.2.2), encoded by WP_014792720.1.
- 2 H+ + Nitrate + 2 Reduced ferredoxin → H2O + Nitrite + 2 Oxidized ferredoxin in the cytosol. Ferredoxin-nitrate reductase (EC 1.7.7.2), encoded by WP_014792856.1.
- 3 Ubiquinol-8 [cytosol] + 2 H+ [periplasm] + Nitrite [periplasm] → 3 Ubiquinone-8 [cytosol] + 2 H2O [periplasm] + Ammonium [periplasm]. Nitrite Reductase (Ubiquinole-8, periplasm), no gene assigned.
- 3 Menaquinol 8 [cytosol] + 2 H+ [periplasm] + Nitrite [periplasm] → 3 Menaquinone 8 [cytosol] + 2 H2O [periplasm] + Ammonium [periplasm]. Nitrite Reductase (Menaquinole-8, periplasm), encoded by (WP_014794823.1 and WP_014794824.1) or (WP_014794823.1 and WP_041917294.1).
- 8 H+ + Nitrite + 6 Periplasmic cytochromes c type - reduced → 2 H2O + Ammonium + 6 Periplasmic cytochromes c type oxidized in the periplasm. Nitrite reductase (cytochrome) periplasmic, encoded by WP_014794824.1 or WP_041917294.1.
- 2 H+ + H2O + (-)-Ureidoglycolate → CO2 + Glyoxylate + 2 Ammonium in the cytosol. Ureidoglycolate hydrolase (EC 3.5.3.19), no gene assigned.

Genes: WP_014793065.1, WP_014793066.1, WP_014792720.1, WP_014792856.1, WP_014794823.1, WP_014794824.1, WP_041917294.1

Subsystem: Nitrogen metabolism